Degradation of flavonoids - Methylocystis heyeri
KEGG pathway mhey00946
Organism: Methylocystis heyeri (Prokaryotes > Bacteria > Alphaproteobacteria > Methylocystis)
Derived from the reference map by orthology, which does not show that the pathway is active here.
Only part of this genome's gene assignments is listed here.
Class: Metabolism > Biosynthesis of other secondary metabolites

Flavonoids are polyphenolic compounds with the C6-C3-C6 skeleton structure. Natural flavonoids, including their O-glycoside and C-glycoside forms, are synthesized as plant secondary metabolites and thus ubiquitously found in foods of plant origin. Because of the potential health benefits of dietary flavonoids, there has been much interest in characterizing the involvement of gut microbiome and identifying key metabolites and their interactions. For example, equol metabolized from soy products is known to have estrogenic activity.

## Reactions
  Daidzin => Daidzein. Daidzin + H2O <=> Daidzein + beta-D-Glucose (R13051, EC 3.2.1.21). Catalysed by beta-glucosidase: H2LOC_018285.
  Genistin => Genistein. Genistin + H2O <=> Genistein + beta-D-Glucose (R13052, EC 3.2.1.21). Catalysed by beta-glucosidase: H2LOC_018285.
  Isoquercitrin => Quercetin. Isoquercitrin + H2O <=> Quercetin + beta-D-Glucose (R13065, EC 3.2.1.21). Catalysed by beta-glucosidase: H2LOC_018285.
  Naringenin 7-O-beta-D-glucoside => Naringenin. Naringenin 7-O-beta-D-glucoside + H2O <=> Naringenin + beta-D-Glucose (R13081, EC 3.2.1.21). Catalysed by beta-glucosidase: H2LOC_018285.
